Organism: Zea mays
Source: MapMan bin assignment (MapMan store resource 537)

Zeatin O-glucosyltransferase (5):
LOC103647914 LOC103636476 LOC541881 LOC100273251 LOC100216698

Dehydrogenase (13):
- LOC100526747 (uncharacterized LOC100526747)
- LOC103654801 (cytokinin dehydrogenase 7)
- LOC542056 (cytokinin oxidase 3)
- LOC542585 (cytokinin oxidase 1)
- LOC100526749 (uncharacterized LOC100526749)
- LOC100526752 (uncharacterized LOC100526752)
- LOC103641859 (cytokinin oxidase11)
- LOC100280446 (cytokinin dehydrogenase 10)
- LOC100526753 (uncharacterized LOC100526753)
- LOC100526750 (uncharacterized LOC100526750)
- LOC100272805 (uncharacterized LOC100272805)
- LOC103640050 (cytokinin oxidase9)
- LOC542507 (cytokinin oxidase 2)

MapMan bin: Phytohormone action > cytokinin > conjugation and degradation
Identifier: 11.4.3
Parent bin: Phytohormone action > cytokinin
Child terms with annotated genes: Phytohormone action > cytokinin > conjugation and degradation > zeatin O-glucosyltransferase (ZOG) (5); Phytohormone action > cytokinin > conjugation and degradation > cytokinin dehydrogenase (CKX) (13)
